Organism: Streptomyces phyllanthi. Proteins placed by automatic annotation (unreviewed entries).

Member: 3-hydroxyacyl-CoA dehydrogenase (EC 1.1.1.35). Genes: FNH04_15400 (A0A5N8W2W5), FNH04_43040 (A0A5N8WG47)
  a (3S)-3-hydroxyacyl-CoA + NAD(+) = a 3-oxoacyl-CoA + NADH + H(+) [RHEA:22432]

Pathway: fatty acid beta-oxidation (lipid metabolism) in Streptomyces phyllanthi.
